A KEGG organism pathway
Organism: Tolumonas auensis (Prokaryotes > Bacteria > other Gammaproteobacteria > Tolumonas)
Projected from a reference pathway through KEGG orthologs, so not all of it need apply to this organism.

## Reaction sequence 1
(1) D-Glucose 1-phosphate => dTDP-glucose. dTTP + D-Glucose 1-phosphate <=> Diphosphate + dTDP-glucose (R02328, EC 2.7.7.24). Catalysed by glucose-1-phosphate thymidylyltransferase: Tola_2041.
(2) dTDP-glucose => dTDP-4-oxo-6-deoxy-D-glucose. dTDP-glucose <=> dTDP-4-oxo-6-deoxy-D-glucose + H2O (R06513, EC 4.2.1.46). Catalysed by dTDP-glucose 4,6-dehydratase: Tola_2039.
(3) dTDP-4-oxo-6-deoxy-D-glucose <=> dTDP-4-dehydro-beta-L-rhamnose (R06514, EC 5.1.3.13). Catalysed by dTDP-4-dehydrorhamnose 3,5-epimerase: Tola_2040.
(4) dTDP-4-dehydro-beta-L-rhamnose => dTDP-L-rhamnose. dTDP-L-rhamnose + NADP+ <=> dTDP-4-dehydro-beta-L-rhamnose + NADPH + H+ (R02777, EC 1.1.1.133). Catalysed by dTDP-4-dehydrorhamnose reductase: Tola_2042.

## Further reactions
D-Glucose 1-phosphate <=> D-Glucose 6-phosphate (R08639, EC 5.4.2.2). Catalysed by phosphoglucomutase: Tola_0862.
1D-myo-Inositol 3-phosphate => myo-Inositol. 1D-myo-Inositol 3-phosphate + H2O <=> myo-Inositol + Orthophosphate (R01187, EC 3.1.3.25). Catalysed by myo-inositol-1(or 4)-monophosphatase: Tola_2076.
D-Glucose => D-Glucose 6-phosphate. ATP + D-Glucose <=> ADP + D-Glucose 6-phosphate (R00299, EC 2.7.1.2). Catalysed by glucokinase: Tola_1021; glucokinase: Tola_1900.

This pathway is Streptomycin biosynthesis - Tolumonas auensis.
KEGG pathway tau00521
Class: Metabolism > Biosynthesis of other secondary metabolites

## Modules complete in this genome
dTDP-L-Rha biosynthesis, Glc-1P => dTDP-L-Rha (M00793)
